A KEGG organism pathway
Organism: Corynebacterium pseudodiphtheriticum (Prokaryotes > Bacteria > Actinomycetota > Corynebacterium)
Projected from a reference pathway through KEGG orthologs, so not all of it need apply to this organism.
Only part of this genome's gene assignments is listed here.

Reactions
* Phosphatidate => CDP-diacylglycerol. CTP + Phosphatidate <=> Diphosphate + CDP-diacylglycerol (R01799, EC 2.7.7.41). Catalysed by phosphatidate cytidylyltransferase: L9H27_06435.
* sn-Glycero-3-phosphocholine => sn-Glycerol 3-phosphate + Choline. sn-Glycero-3-phosphocholine + H2O <=> Choline + sn-Glycerol 3-phosphate (R01030, EC 3.1.4.46). Catalysed by glycerophosphoryl diester phosphodiesterase: L9H27_08305, L9H27_09825.
* sn-Glycerol 3-phosphate <=> Glycerone phosphate. sn-Glycerol 3-phosphate + NAD+ <=> Glycerone phosphate + NADH + H+ (R00842, EC 1.1.1.94). Catalysed by glycerol-3-phosphate dehydrogenase (NAD(P)+): L9H27_04710.
* 1-Acyl-sn-glycerol 3-phosphate => Phosphatidate. Phosphatidate + CoA <=> 1-Acyl-sn-glycerol 3-phosphate + Acyl-CoA (R02241, EC 2.3.1.51). Catalysed by 1-acyl-sn-glycerol-3-phosphate acyltransferase: L9H27_07210.
* sn-Glycerol 3-phosphate <=> Glycerone phosphate. sn-Glycerol 3-phosphate + NADP+ <=> Glycerone phosphate + NADPH + H+ (R00844, EC 1.1.1.94). Catalysed by glycerol-3-phosphate dehydrogenase (NAD(P)+): L9H27_04710.
* sn-Glycero-3-phosphoethanolamine => Ethanolamine + sn-Glycerol 3-phosphate. sn-Glycero-3-phosphoethanolamine + H2O <=> Ethanolamine + sn-Glycerol 3-phosphate (R01470, EC 3.1.4.46). Catalysed by glycerophosphoryl diester phosphodiesterase: L9H27_08305, L9H27_09825.
* CDP-diacylglycerol => Phosphatidylglycerophosphate. CDP-diacylglycerol + sn-Glycerol 3-phosphate <=> CMP + Phosphatidylglycerophosphate (R01801, EC 2.7.8.5). Catalysed by CDP-diacylglycerol---glycerol-3-phosphate 3-phosphatidyltransferase: pgsA (L9H27_06245).
* Phosphatidylglycerol => Cardiolipin. 2 Phosphatidylglycerol <=> Cardiolipin + Glycerol (R07390, EC 2.7.8.-). Catalysed by cardiolipin synthase A/B: L9H27_01585.

Name of this pathway: Glycerophospholipid metabolism - Corynebacterium pseudodiphtheriticum
KEGG pathway cpsp00564
Class: Metabolism > Lipid metabolism
